Nucleotide excision repair - Ephemeroptericola cinctiostellae
KEGG pathway hyf03420
Organism: Ephemeroptericola cinctiostellae (Prokaryotes > Bacteria > Betaproteobacteria > Ephemeroptericola)
The steps and any description are KEGG's general ones. This genome's genes are matched to them by orthology.
Class: Genetic Information Processing > Replication and repair

Nucleotide excision repair (NER) is a mechanism to recognize and repair bulky DNA damage caused by compounds, environmental carcinogens, and exposure to UV-light. In humans hereditary defects in the NER pathway are linked to at least three diseases: xeroderma pigmentosum (XP), Cockayne syndrome (CS), and trichothiodystrophy (TTD). The repair of damaged DNA involves at least 30 polypeptides within two different sub-pathways of NER known as transcription-coupled repair (TCR-NER) and global genome repair (GGR-NER). TCR refers to the expedited repair of lesions located in the actively transcribed strand of genes by RNA polymerase II (RNAP II). In GGR-NER the first step of damage recognition involves XPC-hHR23B complex together with XPE complex (in prokaryotes, uvrAB complex). The following steps of GGR-NER and TCR-NER are similar.

Genes:
* mfd (DTO96_101883): Transcription-repair-coupling factor [K03723; EC 5.6.2.4]
* uvrA (DTO96_100714): UvrABC system protein A [K03701]
* uvrB (DTO96_101620): UvrABC system protein B [K03702]
* uvrC (DTO96_101928): UvrABC system protein C [K03703]
* uvrD (DTO96_101613): DNA helicase II [K03657; EC 5.6.2.4]
* polA (DTO96_101137): DNA polymerase I [K02335; EC 2.7.7.7]
* ligA_3 (DTO96_102317): DNA ligase [K01972; EC 6.5.1.2]
